Organism: Sulfurihydrogenibium azorense Az-Fu1, genome GCF_000021545.1 (Aquificota); 7 of 12 orthologous groups of one pathway present.

- MetL1, Aspartate kinase (COG0527; EC 2.7.2.4): SULAZ_RS07315 (WP_012674034.1, 411 aa)
  L-aspartate + ATP = 4-phospho-L-aspartate + ADP
- Asd, Aspartate-semialdehyde dehydrogenase (COG0136; EC 1.2.1.11): SULAZ_RS08120 (WP_012674944.1, 337 aa)
  L-aspartate 4-semialdehyde + phosphate + NADP(+) = 4-phospho-L-aspartate + NADPH + H(+)
- DapA, 4-hydroxy-tetrahydrodipicolinate synthase (COG0329; EC 4.3.3.7): SULAZ_RS00705 (WP_012674530.1, 293 aa)
  L-aspartate 4-semialdehyde + pyruvate = (2S,4S)-4-hydroxy-2,3,4,5-tetrahydrodipicolinate + H2O + H(+)
- DapB, 4-hydroxy-tetrahydrodipicolinate reductase (COG0289; EC 1.17.1.8): SULAZ_RS07200 (WP_012674160.1, 267 aa)
  (1) (S)-2,3,4,5-tetrahydrodipicolinate + NAD(+) + H2O = (2S,4S)-4-hydroxy-2,3,4,5-tetrahydrodipicolinate + NADH + H(+). (2) (S)-2,3,4,5-tetrahydrodipicolinate + NADP(+) + H2O = (2S,4S)-4-hydroxy-2,3,4,5-tetrahydrodipicolinate + NADPH + H(+)
- DapD, Tetrahydrodipicolinate N-succinyltransferase (COG2171; EC 2.3.1.117): SULAZ_RS08405 (WP_012673431.1, 271 aa)
  (S)-2,3,4,5-tetrahydrodipicolinate + succinyl-CoA + H2O = (S)-2-succinylamino-6-oxoheptanedioate + CoA
- DapF, Diaminopimelate epimerase (COG0253; EC 5.1.1.7): SULAZ_RS04740 (WP_228357427.1, 292 aa)
  (2S,6S)-2,6-diaminopimelate = meso-2,6-diaminopimelate
- LysA, Diaminopimelate decarboxylase (COG0019; EC 4.1.1.20): SULAZ_RS01920 (WP_012673732.1, 420 aa)
  meso-2,6-diaminopimelate + H(+) = L-lysine + CO2
Not found in this genome: AbgB (COG1473), ARO8 (COG1167), LysX (COG0189), Lys2b (COG3320), Saccharopine reductase (COG1748)

Pathway or system: Lysine biosynthesis.
